Pathway: Folate biosynthesis - Syntrophobotulus glycolicus
KEGG pathway sgy00790
Organism: Syntrophobotulus glycolicus (Prokaryotes > Bacteria > Clostridia > Syntrophobotulus)
The steps and any description are KEGG's general ones. This genome's genes are matched to them by orthology.
Class: Metabolism > Metabolism of cofactors and vitamins

[PreQ1 biosynthesis, GTP => 7-Aminomethyl-7-deazaguanine (module M00988, complete in this genome)]
Step 1: GTP => Formamidopyrimidine nucleoside triphosphate. GTP + H2O <=> Formamidopyrimidine nucleoside triphosphate (R00428, EC 3.5.4.16). Catalysed by GTP cyclohydrolase IA: Sgly_2065.
Step 2: Formamidopyrimidine nucleoside triphosphate => 2,5-Diaminopyrimidine nucleoside triphosphate. Formamidopyrimidine nucleoside triphosphate + H2O <=> 2,5-Diaminopyrimidine nucleoside triphosphate + Formate (R05046, EC 3.5.4.16). Catalysed by GTP cyclohydrolase IA: Sgly_2065.
Step 3: 2,5-Diaminopyrimidine nucleoside triphosphate <=> 2,5-Diamino-6-(5'-triphosphoryl-3',4'-trihydroxy-2'-oxopentyl)-amino-4-oxopyrimidine (R05048, EC 3.5.4.16). Catalysed by GTP cyclohydrolase IA: Sgly_2065.
Step 4: 2,5-Diamino-6-(5'-triphosphoryl-3',4'-trihydroxy-2'-oxopentyl)-amino-4-oxopyrimidine => 7,8-Dihydroneopterin 3'-triphosphate. 7,8-Dihydroneopterin 3'-triphosphate + H2O <=> 2,5-Diamino-6-(5'-triphosphoryl-3',4'-trihydroxy-2'-oxopentyl)-amino-4-oxopyrimidine (R04639, EC 3.5.4.16). Catalysed by GTP cyclohydrolase IA: Sgly_2065.
Step 5: 7,8-Dihydroneopterin 3'-triphosphate => 6-Carboxy-5,6,7,8-tetrahydropterin. 7,8-Dihydroneopterin 3'-triphosphate + H2O <=> 6-Carboxy-5,6,7,8-tetrahydropterin + Acetaldehyde + Triphosphate (R09959, EC 4.1.2.50). Catalysed by 6-pyruvoyltetrahydropterin/6-carboxytetrahydropterin synthase: Sgly_3109.
Step 6: 6-Carboxy-5,6,7,8-tetrahydropterin => 7-Carboxy-7-carbaguanine. 6-Carboxy-5,6,7,8-tetrahydropterin <=> 7-Carboxy-7-carbaguanine + Ammonia (R10002, EC 4.3.99.3). Catalysed by 7-carboxy-7-deazaguanine synthase: Sgly_3108.
Step 7: 7-Carboxy-7-carbaguanine => 7-Cyano-7-carbaguanine. 2 ATP + Ammonia + 7-Carboxy-7-carbaguanine <=> 2 AMP + 2 Diphosphate + 7-Cyano-7-carbaguanine (R09978, EC 6.3.4.20). Catalysed by 7-cyano-7-deazaguanine synthase: Sgly_3110.
Step 8: 7-Cyano-7-carbaguanine => 7-Aminomethyl-7-carbaguanine. 7-Aminomethyl-7-carbaguanine + 2 NADP+ <=> 7-Cyano-7-carbaguanine + 2 NADPH + 2 H+ (R07605, EC 1.7.1.13). Catalysed by 7-cyano-7-deazaguanine reductase: Sgly_2830.

[Tetrahydrofolate biosynthesis, GTP => THF (module M00126, partly present)]
Step 1: GTP => Formamidopyrimidine nucleoside triphosphate. Reaction R00428 (Sgly_2065), as in step 1 of module M00988.
Step 2: Formamidopyrimidine nucleoside triphosphate => 2,5-Diaminopyrimidine nucleoside triphosphate. Reaction R05046 (Sgly_2065), as in step 2 of module M00988.
Step 3: 2,5-Diaminopyrimidine nucleoside triphosphate => 2,5-Diamino-6-(5'-triphosphoryl-3',4'-trihydroxy-2'-oxopentyl)-amino-4-oxopyrimidine. Reaction R05048 (Sgly_2065), as in step 3 of module M00988.
Step 4: 2,5-Diamino-6-(5'-triphosphoryl-3',4'-trihydroxy-2'-oxopentyl)-amino-4-oxopyrimidine => 7,8-Dihydroneopterin 3'-triphosphate. Reaction R04639 (Sgly_2065), as in step 4 of module M00988.
Step 5: 7,8-Dihydroneopterin 3'-triphosphate => Dihydroneopterin phosphate. Reaction R04638. No gene is listed for this step.
Step 6: Dihydroneopterin phosphate => 7,8-Dihydroneopterin. Reaction R04621. No gene is listed for this step.
- Alternative to steps 5-6: 7,8-Dihydroneopterin 3'-triphosphate => 7,8-Dihydroneopterin. 7,8-Dihydroneopterin 3'-triphosphate + 3 H2O <=> 7,8-Dihydroneopterin + 3 Orthophosphate (R04620, EC 3.1.3.1). Catalysed by alkaline phosphatase: Sgly_0279.
Step 7: 7,8-Dihydroneopterin => 6-(Hydroxymethyl)-7,8-dihydropterin. Reaction R03504. No gene is listed for this step.
Step 8: 6-(Hydroxymethyl)-7,8-dihydropterin => 6-Hydroxymethyl-7,8-dihydropterin diphosphate. ATP + 6-(Hydroxymethyl)-7,8-dihydropterin <=> AMP + 6-Hydroxymethyl-7,8-dihydropterin diphosphate (R03503, EC 2.7.6.3). Catalysed by 2-amino-4-hydroxy-6-hydroxymethyldihydropteridine diphosphokinase: Sgly_0217.
Step 9: From the product of step 7: 6-(Hydroxymethyl)-7,8-dihydropterin => Dihydropteroate. 6-(Hydroxymethyl)-7,8-dihydropterin + 4-Aminobenzoate <=> Dihydropteroate + H2O (R03066, EC 2.5.1.15). Catalysed by dihydropteroate synthase: Sgly_0216.
Step 10: From the product of step 8: 6-Hydroxymethyl-7,8-dihydropterin diphosphate => Dihydropteroate. 6-Hydroxymethyl-7,8-dihydropterin diphosphate + 4-Aminobenzoate <=> Diphosphate + Dihydropteroate (R03067, EC 2.5.1.15). Catalysed by dihydropteroate synthase: Sgly_0216.
Step 11: Dihydropteroate => Dihydrofolate. ATP + Dihydropteroate + L-Glutamate <=> ADP + Orthophosphate + Dihydrofolate (R02237, EC 6.3.2.12, 6.3.2.17). Catalysed by dihydrofolate synthase / folylpolyglutamate synthase: Sgly_2479.
Step 12: Dihydrofolate <=> Tetrahydrofolate. Tetrahydrofolate + NAD+ <=> Dihydrofolate + NADH + H+ (R00936, EC 1.5.1.3). Catalysed by dihydrofolate reductase: Sgly_0305. Alternatively: Tetrahydrofolate + NADP+ <=> Dihydrofolate + NADPH + H+ (R00939, EC 1.5.1.3). Catalysed by dihydrofolate reductase: Sgly_0305.

[Molybdenum cofactor biosynthesis, GTP => molybdenum cofactor (module M00880, partly present)]
Step 1: GTP => (8S)-3',8-Cyclo-7,8-dihydroguanosine 5'-triphosphate. GTP + S-Adenosyl-L-methionine + Reduced acceptor <=> (8S)-3',8-Cyclo-7,8-dihydroguanosine 5'-triphosphate + 5'-Deoxyadenosine + L-Methionine + Acceptor (R09394, EC 4.1.99.22). Catalysed by GTP 3',8-cyclase: Sgly_3078.
Step 2: (8S)-3',8-Cyclo-7,8-dihydroguanosine 5'-triphosphate => Precursor Z. (8S)-3',8-Cyclo-7,8-dihydroguanosine 5'-triphosphate + H2O <=> Precursor Z + Diphosphate (R11372, EC 4.6.1.17). Catalysed by cyclic pyranopterin monophosphate synthase: Sgly_3077.
Step 3: Precursor Z => Molybdopterin. Reaction R09395. No gene is listed for this step.
Step 4: Molybdopterin => Adenylated molybdopterin. ATP + Molybdopterin <=> Diphosphate + Adenylated molybdopterin (R09726, EC 2.7.7.75). Catalysed by molybdopterin adenylyltransferase: Sgly_3076.
Step 5: Adenylated molybdopterin => Molybdoenzyme molybdenum cofactor. Adenylated molybdopterin + Molybdate <=> Molybdoenzyme molybdenum cofactor + AMP + H2O (R09735, EC 2.10.1.1). Catalysed by molybdopterin molybdotransferase: Sgly_3080.

[Further reactions]
- GTP => 2,5-Diamino-6-(5-phospho-D-ribosylamino)pyrimidin-4(3H)-one. GTP + 4 H2O <=> Formate + 2,5-Diamino-6-(5-phospho-D-ribosylamino)pyrimidin-4(3H)-one + 2 Orthophosphate (R00425, EC 3.5.4.25). Catalysed by 3,4-dihydroxy 2-butanone 4-phosphate synthase / GTP cyclohydrolase II: Sgly_1800.
- 7,8-Dihydroneopterin 3'-triphosphate => 6-Pyruvoyltetrahydropterin. 7,8-Dihydroneopterin 3'-triphosphate <=> 6-Pyruvoyltetrahydropterin + Triphosphate (R04286, EC 4.2.3.12). Catalysed by 6-pyruvoyltetrahydropterin/6-carboxytetrahydropterin synthase: Sgly_3109.
- 4-(beta-D-Ribofuranosyl)aniline 5'-phosphate + 6-Hydroxymethyl-7,8-dihydropterin diphosphate => N-[(7,8-Dihydropterin-6-yl)methyl]-4-(beta-D-ribofuranosyl)aniline 5'-phosphate. 6-Hydroxymethyl-7,8-dihydropterin diphosphate + 4-(beta-D-Ribofuranosyl)aniline 5'-phosphate <=> N-[(7,8-Dihydropterin-6-yl)methyl]-4-(beta-D-ribofuranosyl)aniline 5'-phosphate + Diphosphate (R10339, EC 2.5.1.105). Catalysed by 7,8-dihydropterin-6-yl-methyl-4-(beta-D-ribofuranosyl)aminobenzene 5'-phosphate synthase: Sgly_1415.
- Dihydrofolate <=> Folate. Dihydrofolate + NAD+ <=> Folate + NADH + H+ (R02235, EC 1.5.1.3). Catalysed by dihydrofolate reductase: Sgly_0305.
- Folate => Tetrahydrofolate. Tetrahydrofolate + 2 NAD+ <=> Folate + 2 NADH + 2 H+ (R00937, EC 1.5.1.3). Catalysed by dihydrofolate reductase: Sgly_0305.
- Tetrahydrofolate <=> THF-L-glutamate. ATP + Tetrahydrofolate + L-Glutamate <=> ADP + Orthophosphate + THF-L-glutamate (R00942, EC 6.3.2.17). Catalysed by dihydrofolate synthase / folylpolyglutamate synthase: Sgly_2479.
- Folate => Tetrahydrofolate. Tetrahydrofolate + 2 NADP+ <=> Folate + 2 NADPH + 2 H+ (R00940, EC 1.5.1.3). Catalysed by dihydrofolate reductase: Sgly_0305.
- Dihydrofolate <=> Folate. Dihydrofolate + NADP+ <=> Folate + NADPH + H+ (R02236, EC 1.5.1.3). Catalysed by dihydrofolate reductase: Sgly_0305.
- 7,8-Dihydrobiopterin => Tetrahydrobiopterin. Tetrahydrobiopterin + NADP+ <=> 7,8-Dihydrobiopterin + NADPH + H+ (R11765, EC 1.5.1.3). Catalysed by dihydrofolate reductase: Sgly_0305.
- Molybdoenzyme molybdenum cofactor => Guanylyl molybdenum cofactor. Molybdoenzyme molybdenum cofactor + GTP <=> Guanylyl molybdenum cofactor + Diphosphate (R11581, EC 2.7.7.77). Catalysed by molybdenum cofactor guanylyltransferase: Sgly_2680.
- Chorismate => 4-Amino-4-deoxychorismate. Chorismate + L-Glutamine <=> 4-Amino-4-deoxychorismate + L-Glutamate (R01716, EC 2.6.1.85). Catalysed by para-aminobenzoate synthetase component I: Sgly_2868.
- 4-Amino-4-deoxychorismate => 4-Aminobenzoate. 4-Amino-4-deoxychorismate <=> 4-Aminobenzoate + Pyruvate (R05553, EC 4.1.3.38). Catalysed by 4-amino-4-deoxychorismate lyase: Sgly_2865.
- THF-polyglutamate <=> THF-polyglutamate. ATP + THF-polyglutamate(n) + L-Glutamate <=> ADP + Orthophosphate + THF-polyglutamate(n+1) (R04241, EC 6.3.2.17). Catalysed by dihydrofolate synthase / folylpolyglutamate synthase: Sgly_2479.

[Modules complete in this genome]
- PreQ1 biosynthesis, GTP => 7-Aminomethyl-7-deazaguanine (M00988)
